Pathway: Pyruvate metabolism - Mannheimia glucosida
KEGG pathway mglu00620
Organism: Mannheimia glucosida (Prokaryotes > Bacteria > other Gammaproteobacteria > Mannheimia)
Projected from a reference pathway through KEGG orthologs, so not all of it need apply to this organism.
Only part of this genome's gene assignments is listed here.
Class: Metabolism > Carbohydrate metabolism

[Pyruvate oxidation, pyruvate => acetyl-CoA (module M00307, complete in this genome)]
(1) Pyruvate + Thiamin diphosphate => 2-(alpha-Hydroxyethyl)thiamine diphosphate. Pyruvate + Thiamin diphosphate <=> 2-(alpha-Hydroxyethyl)thiamine diphosphate + CO2 (R00014, EC 1.2.4.1). Catalysed by pyruvate dehydrogenase E1 component: aceE (ACJ7Z2_07525).
(2) 2-(alpha-Hydroxyethyl)thiamine diphosphate + Enzyme N6-(lipoyl)lysine <=> [Dihydrolipoyllysine-residue acetyltransferase] S-acetyldihydrolipoyllysine + Thiamin diphosphate (R03270, EC 1.2.4.1). Catalysed by pyruvate dehydrogenase E1 component: aceE.
(3) [Dihydrolipoyllysine-residue acetyltransferase] S-acetyldihydrolipoyllysine <=> Acetyl-CoA + Enzyme N6-(dihydrolipoyl)lysine. Acetyl-CoA + Enzyme N6-(dihydrolipoyl)lysine <=> CoA + [Dihydrolipoyllysine-residue acetyltransferase] S-acetyldihydrolipoyllysine (R02569, EC 2.3.1.12). Catalysed by pyruvate dehydrogenase E2 component (dihydrolipoyllysine-residue acetyltransferase): aceF (ACJ7Z2_07530).
* Alternative to steps 1-3: Pyruvate => Acetyl-CoA. Pyruvate + CoA + NAD+ <=> Acetyl-CoA + CO2 + NADH + H+ (R00209, EC 1.2.1.104). Catalysed by pyruvate dehydrogenase E1 component: aceE; dihydrolipoyl dehydrogenase: lpdA (ACJ7Z2_07535); pyruvate dehydrogenase E2 component (dihydrolipoyllysine-residue acetyltransferase): aceF.
(4) Enzyme N6-(dihydrolipoyl)lysine <=> Enzyme N6-(lipoyl)lysine. Enzyme N6-(dihydrolipoyl)lysine + NAD+ <=> Enzyme N6-(lipoyl)lysine + NADH + H+ (R07618, EC 1.8.1.4). Catalysed by dihydrolipoyl dehydrogenase: lpdA.

[Further reactions]
* Phosphoenolpyruvate => Oxaloacetate. Orthophosphate + Oxaloacetate <=> H2O + Phosphoenolpyruvate + CO2 (R00345, EC 4.1.1.31). Catalysed by phosphoenolpyruvate carboxylase: ppc (ACJ7Z2_09270).
* Acetyl-CoA <=> Acetyl phosphate. Acetyl-CoA + Orthophosphate <=> CoA + Acetyl phosphate (R00230, EC 2.3.1.8). Catalysed by phosphate acetyltransferase: pta (ACJ7Z2_08105).
* Phosphoenolpyruvate => Pyruvate. ATP + Pyruvate <=> ADP + Phosphoenolpyruvate (R00200, EC 2.7.1.40). Catalysed by pyruvate kinase: pyk (ACJ7Z2_10765).
* Acetyl-CoA + Formate <=> Pyruvate. Acetyl-CoA + Formate <=> CoA + Pyruvate (R00212, EC 2.3.1.54). Catalysed by formate C-acetyltransferase: pflB (ACJ7Z2_05245).
* Acetyl-CoA => Malonyl-CoA. ATP + Acetyl-CoA + HCO3- <=> ADP + Orthophosphate + Malonyl-CoA (R00742, EC 6.4.1.2). Catalysed by acetyl-CoA carboxylase, biotin carboxylase subunit: accC (ACJ7Z2_03555); acetyl-CoA carboxylase carboxyl transferase subunit beta: accD (ACJ7Z2_08235).
* Phosphoenolpyruvate => Pyruvate. Nucleoside triphosphate + Pyruvate <=> NDP + Phosphoenolpyruvate (R02320, EC 2.7.1.40). Catalysed by pyruvate kinase: pyk.
* (S)-Malate <=> Fumarate. (S)-Malate <=> Fumarate + H2O (R01082, EC 4.2.1.2). Catalysed by fumarate hydratase, class II: fumC (ACJ7Z2_02000).
* Fumarate => Succinate. Quinone + Succinate <=> Hydroquinone + Fumarate (R02164, EC 1.3.5.1). Catalysed by succinate dehydrogenase flavoprotein subunit: frdA (ACJ7Z2_02090).
* Acetaldehyde <=> Acetyl-CoA. Acetaldehyde + CoA + NAD+ <=> Acetyl-CoA + NADH + H+ (R00228, EC 1.2.1.10). Catalysed by acetaldehyde dehydrogenase / alcohol dehydrogenase: adhE (ACJ7Z2_09975).
* Ethanol <=> Acetaldehyde. Ethanol + NAD+ <=> Acetaldehyde + NADH + H+ (R00754, EC 1.1.1.1). Catalysed by acetaldehyde dehydrogenase / alcohol dehydrogenase: adhE.
* Methylglyoxal => Pyruvate. Methylglyoxal + NAD+ + H2O <=> Pyruvate + NADH + H+ (R00203, EC 1.2.1.22). Catalysed by lactaldehyde dehydrogenase / glycolaldehyde dehydrogenase: aldA (ACJ7Z2_02775).
* (S)-Lactaldehyde => (S)-Lactate. (S)-Lactaldehyde + NAD+ + H2O <=> (S)-Lactate + NADH + H+ (R01446, EC 1.2.1.22). Catalysed by lactaldehyde dehydrogenase / glycolaldehyde dehydrogenase: aldA.
* (R)-S-Lactoylglutathione <=> Methylglyoxal. (R)-S-Lactoylglutathione <=> Glutathione + Methylglyoxal (R02530, EC 4.4.1.5). Catalysed by lactoylglutathione lyase: gloA (ACJ7Z2_10800).

[Modules complete in this genome]
* Phosphate acetyltransferase-acetate kinase pathway, acetyl-CoA => acetate (M00579)
* Pyruvate oxidation, pyruvate => acetyl-CoA (M00307)
